Pathway: Autophagy - other - Monoraphidium neglectum
KEGG pathway mng04136
Organism: Monoraphidium neglectum (Eukaryotes > Plants > Green algae > Chlorophyceae)
Projected from a reference pathway through KEGG orthologs, so not all of it need apply to this organism.
Class: Cellular Processes > Transport and catabolism

Interactions and regulation (reference wiring, genes placed by orthology)
* The complex of MNEG_4146 [RAPTOR] + MNEG_2683 [MLST8] inhibits MNEG_11967 [ULK2] by phosphorylation.
* The complex of MNEG_4146 [RAPTOR] + MNEG_2683 [MLST8] activates MNEG_8374 [IGBP1].
* MNEG_8374 [IGBP1] activates MNEG_14279 [PPP2C]/MNEG_3310 [PPP2C].
* MNEG_14279 [PPP2C]/MNEG_3310 [PPP2C] inhibits MNEG_11967 [ULK2] by dephosphorylation.
* MNEG_11514 [PIK3C3] activates 1-Phosphatidyl-D-myo-inositol by phosphorylation.
* MNEG_12657 [ATG7] activates MNEG_5235 [GABARAP]/MNEG_7064 [GABARAP].
* MNEG_8993 [ATG3] activates MNEG_5235 [GABARAP]/MNEG_7064 [GABARAP].

Genes
* MNEG_4146: hypothetical protein [K07204]
* MNEG_2683: G protein beta subunit-like protein [K08266]
* MNEG_11967: unc51-like kinase [K08269; EC 2.7.11.1]
* MNEG_8374: hypothetical protein [K17606]
* MNEG_14279: protein phosphatase 2 (formerly 2A),catalytic subunit [K04382; EC 3.1.3.16]
* MNEG_3310: protein phosphatase 2 (formerly 2A), catalytic subunit [K04382; EC 3.1.3.16]
* MNEG_7192: Autophagy-related protein 9 [K17907]
* MNEG_2141: WD repeat domain phosphoinositide-interacting protein 2 [K17908]
* MNEG_6643: Beclin-1-like protein [K08334]
* MNEG_11514: phosphatidylinositol 3-kinase [K00914; EC 2.7.1.137]
* MNEG_12657: autophagy-related protein 7 [K08337]
* MNEG_8993: Autophagy-related protein 3 [K08343]
* MNEG_5235: Autophagy-related protein 8d [K08341]
* MNEG_7064: Autophagy-related protein 8d [K08341]
